Heme O biosynthesis in Actinokineospora alba

Class: Porphyrin-containing compound metabolism. Proteins placed by automatic annotation (unreviewed entries).

Sub-pathway: heme O from protoheme
Step 1 of 1: heme o synthase (EC 2.5.1.141). Genes: ctaB (SAMN05192558_115103, A0A1H0VU12)
  heme b + (2E,6E)-farnesyl diphosphate + H2O = Fe(II)-heme o + diphosphate [RHEA:28070]
